Transport, Outer Membrane Porin in Streptomyces lividans TK24
Subsystem of Streptomyces lividans TK24 (jmcamza/biotech-strains-gems), a genome-scale metabolic model of Streptomyces lividans TK24. It holds 100 reactions and 2 genes.
The model file names no subsystems; reactions are grouped by the subsystem or pathway that their identifiers have in BiGG, VMH, KEGG or MetaCyc, so a group may be only a fragment of its pathway.

- 2',3'-Cyclic AMP [extracellular space] ⇌ 2',3'-Cyclic AMP [periplasm]. 23cAMP transport via diffusion (extracellular to periplasm), no gene assigned.
- 2',3'-Cyclic CMP [extracellular space] ⇌ 2',3'-Cyclic CMP [periplasm]. 23cCMP transport via diffusion (extracellular to periplasm), no gene assigned.
- 2',3'-Cyclic GMP [extracellular space] ⇌ 2',3'-Cyclic GMP [periplasm]. 23cGMP transport via diffusion (extracellular to periplasm), no gene assigned.
- 2',3'-Cyclic UMP [extracellular space] ⇌ 2',3'-Cyclic UMP [periplasm]. 23cUMP transport via diffusion (extracellular to periplasm), no gene assigned.
- 3 Hydroxyphenylacetic acid [extracellular space] ⇌ 3 Hydroxyphenylacetic acid [periplasm]. 3 hydroxyphenylacetic acid transport via diffusion extracellular to periplasm, encoded by WP_003975953.1.
- L-alanine-D-glutamate-meso-2,6-diaminoheptanedioate [extracellular space] ⇌ L-alanine-D-glutamate-meso-2,6-diaminoheptanedioate [periplasm]. LalaDgluMdap (tripeptide) transport via diffusion (extracellular to periplasm), no gene assigned.
- 4-Hydroxy-benzyl alcohol [extracellular space] ⇌ 4-Hydroxy-benzyl alcohol [periplasm]. 4-hydroxy-benzyl alcohol transport via diffusion (extracellular to periplasm), encoded by WP_016327158.1.
- L-alanine-D-glutamate-meso-2,6-diaminoheptanedioate-D-alanine [extracellular space] ⇌ L-alanine-D-glutamate-meso-2,6-diaminoheptanedioate-D-alanine [periplasm]. LalaDgluMdapDala (pentapeptide) transport via diffusion (extracellular to periplasm), no gene assigned.
- Acetate [extracellular space] ⇌ Acetate [periplasm]. Acetate transport via diffusion (extracellular to periplasm), encoded by WP_016327158.1.
- D-Alanyl-D-alanine [extracellular space] ⇌ D-Alanyl-D-alanine [periplasm]. D-alanyl-D-alanine (DalaDala) transport via diffusion (extracellular to periplasm), no gene assigned.
- AMP [extracellular space] ⇌ AMP [periplasm]. AMP transport via diffusion (extracellular to periplasm), no gene assigned.
- N-Acetyl-D-glucosamine(anhydrous)N-Acetylmuramic acid [extracellular space] ⇌ N-Acetyl-D-glucosamine(anhydrous)N-Acetylmuramic acid [periplasm]. GlcNAc-anhMurNAc transport via diffusion (extracellular to periplasm), no gene assigned.
- L-Arabinose [extracellular space] ⇌ L-Arabinose [periplasm]. L-arabinose transport via diffusion (extracellular to periplasm), no gene assigned.
- L-Ascorbate [extracellular space] ⇌ L-Ascorbate [periplasm]. L-ascorbate transport via diffusion (extracellular to periplasm), no gene assigned.
- Arsenite [extracellular space] ⇌ Arsenite [periplasm]. Arsenite transport via diffusion (extracellular to periplasm), no gene assigned.
- L-Aspartate [extracellular space] ⇌ L-Aspartate [periplasm]. L-aspartate transport via diffusion (extracellular to periplasm), no gene assigned.
- Butanesulfonate [extracellular space] ⇌ Butanesulfonate [periplasm]. Butanesulfonate transport via diffusion (extracellular to periplasm), encoded by WP_016327158.1.
- Butyrate (n-C4:0) [extracellular space] ⇌ Butyrate (n-C4:0) [periplasm]. Butyrate transport via diffusion (extracellular to periplasm), encoded by WP_016327158.1.
- Calcium [extracellular space] ⇌ Calcium [periplasm]. Calcium (Ca+2) transport via diffusion (extracellular to periplasm) (EC 3.6.3.8), encoded by WP_016327158.1.
- Cadmium [extracellular space] ⇌ Cadmium [periplasm]. Cadmium (Cd+2) transport via diffusion (extracellular to periplasm), encoded by WP_016327158.1.
- Cys-Gly [extracellular space] ⇌ Cys-Gly [periplasm]. L-Cysteinylglycine transport via diffusion (extracellular to periplasm), no gene assigned.
- Citrate [extracellular space] ⇌ Citrate [periplasm]. Citrate transport via diffusion (extracellular to periplasm), no gene assigned.
- Cellobiose [extracellular space] ⇌ Cellobiose [periplasm]. Cellobiose transport transport via diffusion extracellular to periplasm, encoded by WP_003975953.1.
- Cellobiose [periplasm] → Cellobiose [cytosol]. Cellobiose transport via permease, no gene assigned.
- Chloride [extracellular space] ⇌ Chloride [periplasm]. Chloride (Cl-1) transport via diffusion (extracellular to periplasm), encoded by WP_016327158.1.
- CMP [extracellular space] ⇌ CMP [periplasm]. CMP transport via diffusion (extracellular to periplasm), no gene assigned.
- CO2 [extracellular space] ⇌ CO2 [periplasm]. CO2 transport via diffusion (extracellular to periplasm), encoded by WP_016327158.1.
- Co2+ [extracellular space] ⇌ Co2+ [periplasm]. Cobalt (Co+2) transport via diffusion (extracellular to periplasm), encoded by WP_016327158.1.
- L-Carnitine [extracellular space] ⇌ L-Carnitine [periplasm]. L-carnitine transport via diffusion (extracellular to periplasm), no gene assigned.
- Cu2+ [extracellular space] ⇌ Cu2+ [periplasm]. Copper (Cu+2) transport via diffusion (extracellular to periplasm), encoded by WP_016327158.1.
- Cytidine [extracellular space] ⇌ Cytidine [periplasm]. Cytidine transport via diffusion (extracellular to periplasm), no gene assigned.
- DAMP [extracellular space] ⇌ DAMP [periplasm]. DAMP transport via diffusion (extracellular to periplasm), no gene assigned.
- D Arabinose [extracellular space] ⇌ D Arabinose [periplasm]. D-arabinose transport via diffusion (extracellular to periplasm), encoded by WP_003975953.1.
- Decanoate (n-C10:0) [extracellular space] ⇌ Decanoate (n-C10:0) [periplasm]. Decanoate transport via diffusion (extracellular to periplasm), no gene assigned.
- DCMP [extracellular space] ⇌ DCMP [periplasm]. DCMP transport via diffusion (extracellular to periplasm), no gene assigned.
- DGMP [extracellular space] ⇌ DGMP [periplasm]. DGMP transport via diffusion (extracellular to periplasm), no gene assigned.
- Deoxyguanosine [extracellular space] ⇌ Deoxyguanosine [periplasm]. Deoxyguanosine transport via diffusion (extracellular to periplasm), no gene assigned.
- DTMP [extracellular space] ⇌ DTMP [periplasm]. DTMP transport via diffusion (extracellular to periplasm), no gene assigned.
- Ethanol [extracellular space] ⇌ Ethanol [periplasm]. Ethanol transport via diffusion (extracellular to periplasm), encoded by WP_016327158.1.
- Fe2+ [extracellular space] ⇌ Fe2+ [periplasm]. Iron (II) transport via diffusion (extracellular to periplasm), encoded by WP_016327158.1.
- Fe3+ [extracellular space] ⇌ Fe3+ [periplasm]. Iron (III) transport via diffusion (extracellular to periplasm), encoded by WP_016327158.1.
- Formate [extracellular space] ⇌ Formate [periplasm]. Formate transport via diffusion (extracellular to periplasm), encoded by WP_016327158.1.
- Sn-Glycero-3-phosphocholine [extracellular space] ⇌ Sn-Glycero-3-phosphocholine [periplasm]. Glycero-3-phosphocholine transport via diffusion (extracellular to periplasm), no gene assigned.
- Sn-Glycero-3-phosphoethanolamine [extracellular space] ⇌ Sn-Glycero-3-phosphoethanolamine [periplasm]. Glycero-3-phosphoethanolamine transport via diffusion (extracellular to periplasm), no gene assigned.
- Sn-Glycero-3-phospho-1-inositol [extracellular space] ⇌ Sn-Glycero-3-phospho-1-inositol [periplasm]. Glycero-3-phospho-1-inositol transport via diffusion (extracellular to periplasm), no gene assigned.
- Glycerophosphoserine [extracellular space] ⇌ Glycerophosphoserine [periplasm]. Glycerophosphserine transport via diffusion (extracellular to periplasm), no gene assigned.
- D-Galacturonate [extracellular space] ⇌ D-Galacturonate [periplasm]. D-galacturonate transport via diffusion (extracellular to periplasm), encoded by WP_016327158.1.
- D-Glucose [extracellular space] ⇌ D-Glucose [periplasm]. Glucose transport via diffusion (extracellular to periplasm), no gene assigned.
- D-Glucuronate [extracellular space] ⇌ D-Glucuronate [periplasm]. D-glucuronat transport via diffusion (extracellular to periplasm), encoded by WP_016327158.1.
- L-Glutamine [extracellular space] ⇌ L-Glutamine [periplasm]. L-glutamine transport via diffusion (extracellular to periplasm), no gene assigned.
- Glycine betaine [extracellular space] ⇌ Glycine betaine [periplasm]. Glycine betaine transport via diffusion (extracellular to periplasm), no gene assigned.
- Glycerol [extracellular space] ⇌ Glycerol [periplasm]. Glycerol transport via diffusion (extracellular to periplasm), encoded by WP_016327158.1.
- GMP [extracellular space] ⇌ GMP [periplasm]. GMP transport via diffusion (extracellular to periplasm), no gene assigned.
- Guanosine [extracellular space] ⇌ Guanosine [periplasm]. Guanosine transport via diffusion (extracellular to periplasm), no gene assigned.
- H2O [extracellular space] ⇌ H2O [periplasm]. H2O transport via diffusion (extracellular to periplasm), encoded by WP_016327158.1 (can also be spontaneous).
- H2 [extracellular space] ⇌ H2 [periplasm]. Hydrogen transport via diffusion (extracellular to periplasm), encoded by WP_016327158.1.
- Hg2+ [extracellular space] ⇌ Hg2+ [periplasm]. Mercury (Hg+2) transport via diffusion (extracellular to periplasm), no gene assigned.
- H+ [extracellular space] ⇌ H+ [periplasm]. Proton transport via diffusion (extracellular to periplasm), encoded by WP_016327158.1.
- Hexanoate (n-C6:0) [extracellular space] ⇌ Hexanoate (n-C6:0) [periplasm]. Hexanoate transport via diffusion (extracellular to periplasm), no gene assigned.
- Hypoxanthine [extracellular space] ⇌ Hypoxanthine [periplasm]. Hypoxanthine transport via diffusion (extracellular to periplasm), encoded by WP_016327158.1.
- L-Isoleucine [extracellular space] ⇌ L-Isoleucine [periplasm]. L-isoleucine transport via diffusion (extracellular to periplasm), encoded by WP_016327158.1.
- IMP [extracellular space] ⇌ IMP [periplasm]. IMP transport via diffusion (extracellular to periplasm), no gene assigned.
- Myo-Inositol [extracellular space] ⇌ Myo-Inositol [periplasm]. Inositol transport via diffusion (extracellular to periplasm), no gene assigned.
- Potassium [extracellular space] ⇌ Potassium [periplasm]. Potassium transport via diffusion (extracellular to periplasm), encoded by WP_016327158.1.
- L-Leucine [extracellular space] ⇌ L-Leucine [periplasm]. L-leucine transport via diffusion (extracellular to periplasm), encoded by WP_016327158.1.
- L-Lysine [extracellular space] ⇌ L-Lysine [periplasm]. L-lysine transport via diffusion (extracellular to periplasm), encoded by WP_016327158.1.
- Methanol [extracellular space] ⇌ Methanol [periplasm]. Methanol transport via diffusion (extracellular to periplasm), encoded by WP_016327158.1.
- Magnesium [extracellular space] ⇌ Magnesium [periplasm]. Magnesium (Mg+2) transport via diffusion (extracellular to periplasm), encoded by WP_016327158.1.
- Mn2+ [extracellular space] ⇌ Mn2+ [periplasm]. Manganese (Mn+2) transport via diffusion (extracellular to periplasm), encoded by WP_016327158.1.
- Methanesulfonate [extracellular space] ⇌ Methanesulfonate [periplasm]. Methanesulfonate transport via diffusion (extracellular to periplasm), encoded by WP_016327158.1.
- Sodium [extracellular space] ⇌ Sodium [periplasm]. Sodium transport via diffusion (extracellular to periplasm), encoded by WP_016327158.1.
- Ammonium [extracellular space] ⇌ Ammonium [periplasm]. Ammonia transport via diffusion (extracellular to periplasm), encoded by WP_016327158.1 (can also be spontaneous).
- Nickel [extracellular space] ⇌ Nickel [periplasm]. Nickel transport via diffusion (extracellular to periplasm), encoded by WP_016327158.1.
- NMN [extracellular space] ⇌ NMN [periplasm]. NMN transport via diffusion (extracellular to periplasm), no gene assigned.
- Nitrite [extracellular space] ⇌ Nitrite [periplasm]. Nitrite transport via diffusion (extracellular to periplasm), encoded by WP_016327158.1.
- Nitrate [extracellular space] ⇌ Nitrate [periplasm]. Nitrate transport via diffusion (extracellular to periplasm), encoded by WP_016327158.1.
- Octanoate (n-C8:0) [extracellular space] ⇌ Octanoate (n-C8:0) [periplasm]. Octanoate transport via diffusion (extracellular to periplasm), no gene assigned.
- Phosphate [extracellular space] ⇌ Phosphate [periplasm]. Phosphate transport via diffusion (extracellular to periplasm), encoded by WP_016327158.1.
- Propionate (n-C3:0) [extracellular space] ⇌ Propionate (n-C3:0) [periplasm]. Propionate transport via diffusion, encoded by WP_016327158.1.
- L-Prolinylglycine [extracellular space] ⇌ L-Prolinylglycine [periplasm]. L-Prolinylglycine transport via diffusion (extracellular to periplasm), no gene assigned.
- Putrescine [extracellular space] ⇌ Putrescine [periplasm]. Putrescine transport via diffusion (extracellular to periplasm), no gene assigned.
- Pyruvate [extracellular space] ⇌ Pyruvate [periplasm]. Pyruvate transport via diffusion (extracellular to periplasm), encoded by WP_016327158.1.
- Raffinose [extracellular space] ⇌ Raffinose [periplasm]. Raffinose transport transport via diffusion extracellular to periplasm, encoded by WP_003975953.1.
- D-Ribose [extracellular space] ⇌ D-Ribose [periplasm]. Ribose transport via diffusion (extracellular to periplasm), no gene assigned.
- Salicin [extracellular space] ⇌ Salicin [periplasm]. Salicin transport transport via diffusion extracellular to periplasm, encoded by WP_003975953.1.
- Shikimate [extracellular space] ⇌ Shikimate [periplasm]. Shikimate transport via diffusion (extracellular to periplasm), no gene assigned.
- Sulfite [extracellular space] ⇌ Sulfite [periplasm]. Sulfite transport via diffusion (extracellular to periplasm), encoded by WP_016327158.1.
- Sulfate [extracellular space] ⇌ Sulfate [periplasm]. Sulfate transport via diffusion (extracellular to periplasm), encoded by WP_016327158.1.
- Sucrose [extracellular space] ⇌ Sucrose [periplasm]. Sucrose transport transport via diffusion (extracellular to periplasm), no gene assigned.
- D-tartrate [extracellular space] ⇌ D-tartrate [periplasm]. D-tartrate transport via diffusion (extracellular to periplasm), no gene assigned.
- Taurine [extracellular space] ⇌ Taurine [periplasm]. Taurine transport via diffusion (extracellular to periplasm), encoded by WP_016327158.1.
- Thymidine [extracellular space] ⇌ Thymidine [periplasm]. Thymidine transport via diffusion (extracellular to periplasm), no gene assigned.
- Thiosulfate [extracellular space] ⇌ Thiosulfate [periplasm]. Thiosulfate transport via diffusion (extracellular to periplasm), encoded by WP_016327158.1.
- UMP [extracellular space] ⇌ UMP [periplasm]. UMP transport via diffusion (extracellular to periplasm), no gene assigned.
- Uracil [extracellular space] ⇌ Uracil [periplasm]. Uracil transport via diffusion (extracellular to periplasm), no gene assigned.
- L-Valine [extracellular space] ⇌ L-Valine [periplasm]. L-valine transport via diffusion (extracellular to periplasm), encoded by WP_016327158.1.
- Xanthosine 5'-phosphate [extracellular space] ⇌ Xanthosine 5'-phosphate [periplasm]. XMP transport via diffusion (extracellular to periplasm), no gene assigned.
- Xanthosine [extracellular space] ⇌ Xanthosine [periplasm]. Xanthosine transport via diffusion (extracellular to periplasm), no gene assigned.
- D-Xylose [extracellular space] ⇌ D-Xylose [periplasm]. D-xylose transport via diffusion (extracellular to periplasm), no gene assigned.
- Zinc [extracellular space] ⇌ Zinc [periplasm]. Zinc (Zn+2) transport via diffusion (extracellular to periplasm), encoded by WP_016327158.1.

Genes: WP_003975953.1, WP_016327158.1